Molybdopterin biosynthesis in Paramicrobacterium agarici

Class: Cofactor biosynthesis. Proteins placed by automatic annotation (unreviewed entries).

Member: molybdopterin molybdotransferase (EC 2.10.1.1). Genes: ATJ78_1508 (A0A2A9DVE7)
  adenylyl-molybdopterin + molybdate = Mo-molybdopterin + AMP + H(+) [RHEA:35047]
Member: GTP 3',8-cyclase (EC 4.1.99.22). Genes: moaA (ATJ78_0058, A0A2A9DT62)
  GTP + AH2 + S-adenosyl-L-methionine = (8S)-3',8-cyclo-7,8-dihydroguanosine 5'-triphosphate + 5'-deoxyadenosine + L-methionine + A + H(+) [RHEA:49576]
Member: cyclic pyranopterin monophosphate synthase (EC 4.6.1.17). Genes: moaC (ATJ78_1507, A0A2A9DX44)
  (8S)-3',8-cyclo-7,8-dihydroguanosine 5'-triphosphate = cyclic pyranopterin phosphate + diphosphate [RHEA:49580]
Other members. Genes: ATJ78_1496 (A0A2A9DW37)
